Vitamin B6 metabolism - Microbacterium lushaniae
KEGG pathway mlz00750
Organism: Microbacterium lushaniae (Prokaryotes > Bacteria > Actinomycetota > Microbacterium)
Derived from the reference map by orthology, which does not show that the pathway is active here.
Class: Metabolism > Metabolism of cofactors and vitamins

Reactions:
* 2-Oxo-3-hydroxy-4-phosphobutanoate <=> O-Phospho-4-hydroxy-L-threonine. O-Phospho-4-hydroxy-L-threonine + 2-Oxoglutarate <=> 2-Oxo-3-hydroxy-4-phosphobutanoate + L-Glutamate (R05085, EC 2.6.1.52). Catalysed by phosphoserine aminotransferase: F6J85_12360.
* Pyridoxine phosphate => Pyridoxal phosphate. Pyridoxine phosphate + Oxygen <=> Hydrogen peroxide + Pyridoxal phosphate (R00278, EC 1.4.3.5). Catalysed by pyridoxamine 5'-phosphate oxidase: F6J85_01120, F6J85_04115.
* D-Ribose 5-phosphate + D-Glyceraldehyde 3-phosphate + L-Glutamine => Pyridoxal phosphate. D-Ribose 5-phosphate + D-Glyceraldehyde 3-phosphate + L-Glutamine <=> Pyridoxal phosphate + L-Glutamate + 3 H2O + Orthophosphate (R10089, EC 4.3.3.6). Catalysed by pyridoxal 5'-phosphate synthase pdxS subunit: pdxS (F6J85_08545); pyridoxal 5'-phosphate synthase pdxT subunit: pdxT (F6J85_08540).
* Pyridoxal => Pyridoxal phosphate. ATP + Pyridoxal <=> ADP + Pyridoxal phosphate (R00174, EC 2.7.1.35). Catalysed by pyridoxine kinase: pdxY (F6J85_08560).
* Pyridoxal <=> 4-Pyridoxolactone. Pyridoxal + NAD+ <=> 4-Pyridoxolactone + NADH + H+ (R01707, EC 1.1.1.107). Catalysed by pyridoxal 4-dehydrogenase: F6J85_15045.
* Pyridoxine <=> Pyridoxal. Pyridoxine + Oxygen <=> Pyridoxal + Hydrogen peroxide (R01711, EC 1.4.3.5). Catalysed by pyridoxamine 5'-phosphate oxidase: F6J85_01120, F6J85_04115.
* Pyridoxine => Pyridoxine phosphate. ATP + Pyridoxine <=> ADP + Pyridoxine phosphate (R01909, EC 2.7.1.35). Catalysed by pyridoxine kinase: pdxY.
* Pyridoxamine phosphate => Pyridoxal phosphate. Pyridoxamine phosphate + H2O + Oxygen <=> Pyridoxal phosphate + Ammonia + Hydrogen peroxide (R00277, EC 1.4.3.5). Catalysed by pyridoxamine 5'-phosphate oxidase: F6J85_01120, F6J85_04115.
* Pyridoxamine <=> Pyridoxal. Pyridoxamine + H2O + Oxygen <=> Pyridoxal + Ammonia + Hydrogen peroxide (R01710, EC 1.4.3.5). Catalysed by pyridoxamine 5'-phosphate oxidase: F6J85_01120, F6J85_04115.
* Pyridoxamine => Pyridoxamine phosphate. ATP + Pyridoxamine <=> ADP + Pyridoxamine phosphate (R02493, EC 2.7.1.35). Catalysed by pyridoxine kinase: pdxY.

Modules complete in this genome:
* Pyridoxal phosphate biosynthesis, R5P + glyceraldehyde-3P + glutamine => pyridoxal-P (M00916)
